RNA processing > mRNA silencing > miRNA pathway > DCL1-HYL1 miRNA biogenesis complex > component SERRATE
Davidia involucrata, MapMan bin assignment (PLAZA 5.0)

Identifier: 16.9.2.1.3
Parent bin: RNA processing > mRNA silencing > miRNA pathway > DCL1-HYL1 miRNA biogenesis complex

Genes assigned to this bin (2):
- Dinv02325
- Dinv05234
